DTDP-L-rhamnose biosynthesis in Pseudoxanthomonas composti

Class: Carbohydrate biosynthesis. Proteins placed by automatic annotation (unreviewed entries).

Member: dTDP-4-dehydrorhamnose 3,5-epimerase (EC 5.1.3.13). Genes: rfbC (EPA99_14855, A0A4Q1JSQ8)
  dTDP-4-dehydro-6-deoxy-alpha-D-glucose = dTDP-4-dehydro-beta-L-rhamnose [RHEA:16969]
Member: dTDP-4-dehydrorhamnose reductase (EC 1.1.1.133). Genes: rfbD (EPA99_14860, A0A4Q1JSU5)
  dTDP-beta-L-rhamnose + NADP(+) = dTDP-4-dehydro-beta-L-rhamnose + NADPH + H(+) [RHEA:21796]
